One subsystem of EMBL GEMs Halomonas lutea DSM 23508, a genome-scale metabolic model of Halomonas lutea DSM 23508: 30 reactions and 20 genes.
The model file names no subsystems; reactions are grouped by the subsystem or pathway that their identifiers have in BiGG, VMH, KEGG or MetaCyc, so a group may be only a fragment of its pathway.

1. D-alanine-D-alanine dipeptidase, EC 3.4.13.22
   D-Alanyl-D-alanine + H2O -> 2 D-Alanine  (cytosol)
   Genes: WP_040476497.1

2. L-alanyl-gamma-L-glutamate peptidase, EC 3.4.13.18
   L-alanine-L-glutamate + H2O -> L-Alanine + L-Glutamate  (cytosol)
   Genes: WP_019017141.1

3. Murein D,D-endopeptidase (murein5px4p) (periplasm)
   H2O + Two disacharide linked murein units, pentapeptide crosslinked tetrapeptide (A2pm->D-ala) (middle of chain) -> Two linked disacharide pentapeptide and tetrapeptide murein units (uncrosslinked, middle of chain)  (periplasm)
   Genes: WP_019017102.1

4. Murein D,D-endopeptidase (murein4px4px4p) (periplasm)
   H2O + Three disacharide linked murein units (tetrapeptide crosslinked tetrapeptide (A2pm->D-ala) & tetrapeptide corsslinked tetrapeptide (A2pm->D-ala)) (middle of chain) -> Three disacharide linked murein units (tetrapeptide crosslinked tetrapeptide (A2pm->D-ala), one uncrosslinked tetrapaptide) (middle of chain)  (periplasm)
   Genes: WP_019017102.1

5. Murein lytic transglycosylase (murein4px4p4p) (periplasm)
   Three disacharide linked murein units (tetrapeptide crosslinked tetrapeptide (A2pm->D-ala), one uncrosslinked tetrapaptide) (middle of chain) -> N-Acetyl-D-glucosamine(anhydrous)N-Acetylmuramyl-tetrapeptide + Two disacharide linked murein units, tetrapeptide corsslinked tetrapeptide (A2pm->D-ala) (middle of chain)  (periplasm)
   Genes: WP_019016977.1 or WP_019017747.1 or WP_019018011.1 or WP_019018711.1 or WP_019019494.1

6. N-Acetyl-D-glucosamine(anhydrous)N-Acetylmuramyl-tetrapeptide amidase (periplasm)
   N-Acetyl-D-glucosamine(anhydrous)N-Acetylmuramyl-tetrapeptide + H2O -> L-alanine-D-glutamate-meso-2,6-diaminoheptanedioate-D-alanine + N-Acetyl-D-glucosamine(anhydrous)N-Acetylmuramic acid  (periplasm)
   Genes: WP_019017246.1

7. GlcNAc-anhMurNAc transport in via proton symport (periplasm)
   N-Acetyl-D-glucosamine(anhydrous)N-Acetylmuramic acid [periplasm] + H+ [periplasm] -> N-Acetyl-D-glucosamine(anhydrous)N-Acetylmuramic acid [cytosol] + H+ [cytosol]
   Genes: WP_019018706.1

8. N-Acetyl-D-glucosamine(anhydrous)N-Acetylmuramyl beta -1,4-N-acetylglucosaminidase
   N-Acetyl-D-glucosamine(anhydrous)N-Acetylmuramic acid + H2O -> N-Acetyl-D-glucosamine + 1,6-anhydrous-N-Acetylmuramate  (cytosol)
   Genes: WP_019018355.1

9. N-acetylglucosamine kinase, EC 2.7.1.59
   N-Acetyl-D-glucosamine + ATP -> N-Acetyl-D-glucosamine 6-phosphate + ADP + H+  (cytosol)

10. 1,6-anhydrous-N-Acetylmuramate kinase
   1,6-anhydrous-N-Acetylmuramate + ATP + H2O -> N-acetylmuramate 6-phosphate + ADP + H+  (cytosol)
   Genes: WP_019019051.1

11. GlcNAc-anhMurNAc tetrapeptide transport in via proton symport (periplasm)
   N-Acetyl-D-glucosamine(anhydrous)N-Acetylmuramyl-tetrapeptide [periplasm] + H+ [periplasm] -> N-Acetyl-D-glucosamine(anhydrous)N-Acetylmuramyl-tetrapeptide [cytosol] + H+ [cytosol]
   Genes: WP_019018706.1

12. N-Acetyl-D-glucosamine(anhydrous)N-Acetylmuramyl-tetrapeptide amidase
   N-Acetyl-D-glucosamine(anhydrous)N-Acetylmuramyl-tetrapeptide + H2O -> L-alanine-D-glutamate-meso-2,6-diaminoheptanedioate-D-alanine + N-Acetyl-D-glucosamine(anhydrous)N-Acetylmuramic acid  (cytosol)
   Genes: WP_019016953.1

13. Tetrapeptide L,D-carboxypeptidase
   L-alanine-D-glutamate-meso-2,6-diaminoheptanedioate-D-alanine + H2O -> L-alanine-D-glutamate-meso-2,6-diaminoheptanedioate + D-Alanine  (cytosol)
   Genes: WP_019018572.1

14. UDP-N-acetylmuramate:L-alanyl-gamma-D-glutamyl-meso-diaminopimelate ligase
   L-alanine-D-glutamate-meso-2,6-diaminoheptanedioate + ATP + UDP-N-acetylmuramate -> ADP + H+ + Phosphate + UDP-N-acetylmuramoyl-L-alanyl-D-gamma-glutamyl-meso-2,6-diaminopimelate  (cytosol)
   Genes: WP_019017999.1

15. UDP-N-acetylmuramate:L-alanyl-gamma-D-glutamyl-meso-diaminopimelate-D-alanine ligase
   L-alanine-D-glutamate-meso-2,6-diaminoheptanedioate-D-alanine + ATP + UDP-N-acetylmuramate -> ADP + H+ + Phosphate + UDP-N-acetylmuramoyl-L-alanyl-D-gamma-glutamyl-meso-2,6-diaminopimelate-D-alanine  (cytosol)
   Genes: WP_019017999.1

16. UDP-N-acetylmuramoyl-L-alanyl-D-gamma-glutamyl-meso-2,6-diaminopimelate-D-alanine L,D-carboxypeptidase
   H2O + UDP-N-acetylmuramoyl-L-alanyl-D-gamma-glutamyl-meso-2,6-diaminopimelate-D-alanine -> D-Alanine + UDP-N-acetylmuramoyl-L-alanyl-D-gamma-glutamyl-meso-2,6-diaminopimelate  (cytosol)
   Genes: WP_019018572.1

17. N-Acetyl-D-glucosamine(anhydrous)N-Acetylmuramyl-tetrapeptide L,D-carboxypeptidase
   N-Acetyl-D-glucosamine(anhydrous)N-Acetylmuramyl-tetrapeptide + H2O -> D-Alanine + N-Acetyl-D-glucosamine(anhydrous)N-Acetylmuramyl-tripeptide  (cytosol)
   Genes: WP_019018572.1

18. N-Acetyl-D-glucosamine(anhydrous)N-Acetylmuramyl-tripeptide amidase
   N-Acetyl-D-glucosamine(anhydrous)N-Acetylmuramyl-tripeptide + H2O -> L-alanine-D-glutamate-meso-2,6-diaminoheptanedioate + N-Acetyl-D-glucosamine(anhydrous)N-Acetylmuramic acid  (cytosol)
   Genes: WP_019016953.1

19. N-Acetyl-D-glucosamine(anhydrous)N-Acetylmuramyl-tripeptide beta -1,4-N-acetylglucosaminidase
   N-Acetyl-D-glucosamine(anhydrous)N-Acetylmuramyl-tripeptide + H2O -> N-Acetyl-D-glucosamine + 1,6-anhydrous-N-Acetylmuramyl-tripeptide  (cytosol)
   Genes: WP_019018355.1

20. Anhydrous-N-Acetylmuramyl-tripeptide amidase
   1,6-anhydrous-N-Acetylmuramyl-tripeptide + H2O -> L-alanine-D-glutamate-meso-2,6-diaminoheptanedioate + 1,6-anhydrous-N-Acetylmuramate  (cytosol)
   Genes: WP_019016953.1

21. N-Acetyl-D-glucosamine(anhydrous)N-Acetylmuramyl-tetrapeptide beta -1,4-N-acetylglucosaminidase
   N-Acetyl-D-glucosamine(anhydrous)N-Acetylmuramyl-tetrapeptide + H2O -> N-Acetyl-D-glucosamine + 1,6-anhydrous-N-Acetylmuramyl-tetrapeptide  (cytosol)
   Genes: WP_019018355.1

22. Anhydrous-N-Acetylmuramyl-tetrapeptide amidase
   1,6-anhydrous-N-Acetylmuramyl-tetrapeptide + H2O -> L-alanine-D-glutamate-meso-2,6-diaminoheptanedioate-D-alanine + 1,6-anhydrous-N-Acetylmuramate  (cytosol)
   Genes: WP_019016953.1

23. Anhydrous-N-Acetylmuramyl-tetrapeptide L,D-carboxypeptidase
   1,6-anhydrous-N-Acetylmuramyl-tetrapeptide + H2O -> D-Alanine + 1,6-anhydrous-N-Acetylmuramyl-tripeptide  (cytosol)
   Genes: WP_019018572.1

24. Murein D,D-endopeptidase (murein4px4p) (periplasm)
   H2O + Two disacharide linked murein units, tetrapeptide corsslinked tetrapeptide (A2pm->D-ala) (middle of chain) -> Two linked disacharide tetrapeptide murein units (uncrosslinked, middle of chain)  (periplasm)
   Genes: WP_019017102.1

25. Murein lytic transglycosylase (murein4p4p) (periplasm)
   Two linked disacharide tetrapeptide murein units (uncrosslinked, middle of chain) -> 2 N-Acetyl-D-glucosamine(anhydrous)N-Acetylmuramyl-tetrapeptide  (periplasm)
   Genes: WP_019016977.1 or WP_019017747.1 or WP_019018011.1 or WP_019018711.1 or WP_019019494.1

26. Murein L,D-endopeptidase (murein5px3p) (periplasm)
   H2O + Two disacharide linked murein units, pentapeptide corsslinked tripeptide (A2pm->A2pm) (middle of chain) -> Two linked disacharide pentapeptide and tripeptide murein units (uncrosslinked, middle of chain)  (periplasm)
   Genes: WP_019017476.1 or WP_019018653.1 or WP_019019234.1 or WP_019020317.1 or WP_026300495.1

27. Murein lytic transglycosylase (murein4p3p) (periplasm)
   Two linked disacharide tetrapeptide and tripeptide murein units (uncrosslinked, middle of chain) -> N-Acetyl-D-glucosamine(anhydrous)N-Acetylmuramyl-tripeptide + N-Acetyl-D-glucosamine(anhydrous)N-Acetylmuramyl-tetrapeptide  (periplasm)
   Genes: WP_019016977.1 or WP_019017747.1 or WP_019018011.1 or WP_019018711.1 or WP_019019494.1

28. N-Acetyl-D-glucosamine(anhydrous)N-Acetylmuramyl-tripeptide amidase (periplasm)
   N-Acetyl-D-glucosamine(anhydrous)N-Acetylmuramyl-tripeptide + H2O -> L-alanine-D-glutamate-meso-2,6-diaminoheptanedioate + N-Acetyl-D-glucosamine(anhydrous)N-Acetylmuramic acid  (periplasm)
   Genes: WP_019017246.1

29. GlcNAc-anhMurNAc tripeptide transport in via proton symport (periplasm)
   N-Acetyl-D-glucosamine(anhydrous)N-Acetylmuramyl-tripeptide [periplasm] + H+ [periplasm] -> N-Acetyl-D-glucosamine(anhydrous)N-Acetylmuramyl-tripeptide [cytosol] + H+ [cytosol]
   Genes: WP_019018706.1

30. Murein lytic transglycosylase (murein3p3p) (periplasm)
   Two linked disacharide tripeptide murein units (uncrosslinked, middle of chain) -> 2 N-Acetyl-D-glucosamine(anhydrous)N-Acetylmuramyl-tripeptide  (periplasm)
   Genes: WP_019016977.1 or WP_019017747.1 or WP_019018011.1 or WP_019018711.1 or WP_019019494.1

Subsystem: Murein Recycling